L-arginine degradation via ADI pathway in Lactovum miscens

Class: Amino-acid degradation. Proteins placed by automatic annotation (unreviewed entries).

Sub-pathway: carbamoyl phosphate from L-arginine
Step 1 of 2: arginine deiminase (EC 3.5.3.6). Genes: arcA (HNQ37_000868, A0A841C8C2)
  L-arginine + H2O = L-citrulline + NH4(+) [RHEA:19597]
